Organism: Durio zibethinus
Source: MapMan bin assignment (PLAZA 5.0)

Genes assigned to this bin (12):
Duzib052G1104, Duzib093G0318, Duzib093G0524, Duzib106G0012, Duzib106G0652, Duzib106G1617, Duzib114G0331, Duzib116G0854, Duzib128G0146, Duzib133G0210, Duzib138G0848, Duzib248G1385

MapMan bin: Multi-process regulation > phosphatidylinositol and inositol phosphate system > biosynthesis > phosphatidylinositol kinase activities > phosphatidylinositol 4-phosphate 5-kinase (PIP5K)
Identifier: 27.5.1.4.3
Parent bin: Multi-process regulation > phosphatidylinositol and inositol phosphate system > biosynthesis > phosphatidylinositol kinase activities
